# DNA damage response > base excision repair (BER) > methyladenine-DNA glycosylase (MAG)

Organism: Chenopodium quinoa
Source: MapMan bin assignment (PLAZA 5.0)

Genes assigned to this bin (2):
- LOC110734474 (DNA-3-methyladenine glycosylase-like)
- LOC110689216 (DNA-3-methyladenine glycosylase-like)

Identifier: 14.5.3
Parent bin: DNA damage response > base excision repair (BER)
